One subsystem of EMBL GEMs Nioella sediminis JS7 11, a genome-scale metabolic model of Nioella sediminis JS7 11: 5 reactions and 2 genes.
The model file names no subsystems; reactions are grouped by the subsystem or pathway that their identifiers have in BiGG, VMH, KEGG or MetaCyc, so a group may be only a fragment of its pathway.

1. 3-hydroxyacyl-CoA dehydratase (3-hydroxyisobutyryl-CoA) (mitochondria), EC 4.2.1.17
   H2O + 2-Methylprop-2-enoyl-CoA → (S)-3-Hydroxyisobutyryl-CoA  (cytosol)

2. 2 Methylprop 2 enoyl CoA  2 Methylbut 2 enoyl CoA, EC 4.2.1.17
   H2O + Trans-2-Methylbut-2-enoyl-CoA ⇌ (S)-3-Hydroxy-2-methylbutyryl-CoA  (cytosol)
   Genes: WP_071691439.1

3. 3 hydroxyacyl CoA dehydrogenase  2 Methylacetoacetyl CoA, EC 1.1.1.35
   NAD+ + (S)-3-Hydroxy-2-methylbutyryl-CoA ⇌ H+ + NADH + 2-Methyl-3-acetoacetyl-CoA  (cytosol)

4. 2-Methylacetyl-CoA thiolase, EC 2.3.1.9
   CoA + 2-Methyl-3-acetoacetyl-CoA → Acetyl-CoA + Propanoyl-CoA  (cytosol)
   Genes: WP_071689367.1

5. 2-oxoisovalerate dehydrogenase (acylating; 3-methyl-2-oxopentanoate), EC 1.2.1.25
   (S)-3-Methyl-2-oxopentanoate + CoA + NAD+ → CO2 + NADH + 2-Methylbutanoyl-CoA  (cytosol)

Subsystem: Valine, leucine and isoleucine degradation